A KEGG organism pathway
Organism: Agrilus planipennis (emerald ash borer) (Eukaryotes > Animals > Insects > Coleoptera)
Projected from a reference pathway through KEGG orthologs, so not all of it need apply to this organism.

## Reactions
  [Protein]-L-serine + UDP-N-acetyl-D-galactosamine => Tn antigen. UDP-N-acetyl-D-galactosamine + [Protein]-L-serine <=> UDP + Tn antigen (R05907, EC 2.4.1.41). Catalysed by polypeptide N-acetylgalactosaminyltransferase: Pgant5 (108739550), 108736676, Pgant9 (108737479), Pgant6 (108742353), Pgant2 (108741514), 108742456, Pgant1 (108743324), Pgant35A (108733706), 108745201.
  Tn antigen => Thomsen-Friedenreich antigen. UDP-D-galactose + Tn antigen <=> UDP + Thomsen-Friedenreich antigen (R05908, EC 2.4.1.122). Catalysed by glycoprotein-N-acetylgalactosamine 3-beta-galactosyltransferase: 108736452, 108732611.

This pathway is Mucin type O-glycan biosynthesis - Agrilus planipennis (emerald ash borer).
KEGG pathway apln00512
Class: Metabolism > Glycan biosynthesis and metabolism

O-glycans are a class of glycans that modify serine or threonine residues of proteins. Biosynthesis of O-glycans starts from the transfer of N-acetylgalactosamine (GalNAc) to serine or threonine. The first GalNAc may be extended with sugars including galactose, N-acetylglucosamine, fucose, or sialic acid, but not mannose, glucose, or xylose. Depending on the sugars added, there are four common O-glycan core structures, cores 1 through 4, and an additional four, cores 5 though 8. Mucins are highly O-glycosylated glycoproteins ubiquitous in mucous secretions on cell surfaces and in body fluids. Mucin O-glycans can be branched, and many sugars or groups of sugars are antigenic. Important modifications of mucin O-glycans include O-acetylation of sialic acid and O-sulfation of galactose and N-acetylglucosamine.
